Fatty acid beta-oxidation in Allonocardiopsis opalescens

Class: Lipid metabolism. Proteins placed by automatic annotation (unreviewed entries).

Member: 3-hydroxyacyl-CoA dehydrogenase (EC 1.1.1.35). Genes: CLV72_110151 (A0A2T0PU16)
  a (3S)-3-hydroxyacyl-CoA + NAD(+) = a 3-oxoacyl-CoA + NADH + H(+) [RHEA:22432]
